UMP biosynthesis via de novo pathway in Paenibacillus oralis

Class: Pyrimidine metabolism. Proteins placed by automatic annotation (unreviewed entries).

Sub-pathway: (S)-dihydroorotate from bicarbonate
Step 1 of 3: carbamoyl-phosphate synthase (glutamine-hydrolyzing) (EC 6.3.5.5); glutaminase (EC 3.5.1.2). Genes: carA (EHV15_29650, A0A3P3U8E2)
  hydrogencarbonate + L-glutamine + 2 ATP + H2O = carbamoyl phosphate + L-glutamate + 2 ADP + phosphate + 2 H(+) [RHEA:18633]
  L-glutamine + H2O = L-glutamate + NH4(+) [RHEA:15889]
Step 1 of 3: carbamoyl-phosphate synthase (glutamine-hydrolyzing) (EC 6.3.5.5); carbamoyl-phosphate synthase (ammonia) (EC 6.3.4.16). Genes: carB (EHV15_29645, A0A3P3U8X3)
  hydrogencarbonate + L-glutamine + 2 ATP + H2O = carbamoyl phosphate + L-glutamate + 2 ADP + phosphate + 2 H(+) [RHEA:18633]
  hydrogencarbonate + NH4(+) + 2 ATP = carbamoyl phosphate + 2 ADP + phosphate + 2 H(+) [RHEA:18029]
Step 2 of 3: aspartate carbamoyltransferase (EC 2.1.3.2). Genes: pyrB (EHV15_29660, A0A3P3U8F1)
  carbamoyl phosphate + L-aspartate = N-carbamoyl-L-aspartate + phosphate + H(+) [RHEA:20013]
Step 3 of 3: dihydroorotase (EC 3.5.2.3). Genes: pyrC (EHV15_29655, A0A3P3UAB4)
  (S)-dihydroorotate + H2O = N-carbamoyl-L-aspartate + H(+) [RHEA:24296]

Sub-pathway: orotate from (S)-dihydroorotate (quinone route)
Step 1 of 1: dihydroorotate dehydrogenase (quinone) (EC 1.3.5.2); dihydroorotate dehydrogenase (NAD(+)) (EC 1.3.1.14). Genes: pyrD (EHV15_19220, A0A3P3U520)
  (S)-dihydroorotate + a quinone = orotate + a quinol [RHEA:30187]
  (S)-dihydroorotate + NAD(+) = orotate + NADH + H(+) [RHEA:13513]

Sub-pathway: UMP from orotate
Step 1 of 2: orotate phosphoribosyltransferase (EC 2.4.2.10). Genes: pyrE (EHV15_29635, A0A3P3U8E1)
  orotidine 5'-phosphate + diphosphate = orotate + 5-phospho-alpha-D-ribose 1-diphosphate [RHEA:10380]
Step 2 of 2: orotidine-5'-phosphate decarboxylase (EC 4.1.1.23). Genes: pyrF (EHV15_29640, A0A3P3UDU0)
  orotidine 5'-phosphate + H(+) = UMP + CO2 [RHEA:11596]

Not placed at a step:
Member: dihydroorotate oxidase (fumarate) (EC 1.3.98.1). Genes: pyrD (EHV15_25350, A0A3P3UBP0)
  (S)-dihydroorotate + fumarate = orotate + succinate [RHEA:30059]
  (S)-dihydroorotate + A = orotate + AH2 [RHEA:18073]
